MapMan bin: Vesicle trafficking > post-Golgi trafficking > target membrane fusion > membrane fusion complexes > Qc-type SNARE components > SYP7-group component
Species: Saccharum spontaneum
Database: MapMan bin assignment (PLAZA 5.0)
Identifier: 22.3.5.1.4.3
Parent bin: Vesicle trafficking > post-Golgi trafficking > target membrane fusion > membrane fusion complexes > Qc-type SNARE components

Genes assigned to this bin (7):
Sspon.02G0016120-1A, Sspon.02G0016120-2B, Sspon.02G0016120-3D, Sspon.07G0002640-1A, Sspon.07G0002640-2B, Sspon.07G0002640-3C, Sspon.07G0002640-4D
